Organism: Streptomyces kaniharaensis. Proteins placed by automatic annotation (unreviewed entries).

Member: glutathione gamma-glutamate hydrolase (EC 3.4.19.13); gamma-glutamyltransferase (EC 2.3.2.2). Genes: ggt (F7Q99_23555, A0A6N7KUF8)
  an S-substituted glutathione + H2O = an S-substituted L-cysteinylglycine + L-glutamate [RHEA:59468]
  an N-terminal (5-L-glutamyl)-[peptide] + an alpha-amino acid = 5-L-glutamyl amino acid + an N-terminal L-alpha-aminoacyl-[peptide] [RHEA:23904]
  glutathione + H2O = L-cysteinylglycine + L-glutamate [RHEA:28807]

Pathway: glutathione metabolism (sulfur metabolism) in Streptomyces kaniharaensis.
